Organism: Ampelomyces quisqualis. Proteins placed by automatic annotation (unreviewed entries).

Sub-pathway: L-valine from pyruvate
Step 1 of 4: acetolactate synthase (EC 2.2.1.6). Genes: BDU57DRAFT_562069 (A0A6A5QYF4)
  2 pyruvate + H(+) = (2S)-2-acetolactate + CO2 [RHEA:25249]
Step 2 of 4: ketol-acid reductoisomerase (NADP(+)) (EC 1.1.1.86); ketol-acid reductoisomerase [NAD(P)(+)] (EC 1.1.1.383). Genes: BDU57DRAFT_598850 (A0A6A5Q4V6)
  (2R)-2,3-dihydroxy-3-methylbutanoate + NADP(+) = (2S)-2-acetolactate + NADPH + H(+) [RHEA:22068]
  (2R,3R)-2,3-dihydroxy-3-methylpentanoate + NADP(+) = (S)-2-ethyl-2-hydroxy-3-oxobutanoate + NADPH + H(+) [RHEA:13493]
Step 3 of 4: dihydroxy-acid dehydratase (EC 4.2.1.9). Genes: BDU57DRAFT_513632 (A0A6A5QNS6)
  (2R)-2,3-dihydroxy-3-methylbutanoate = 3-methyl-2-oxobutanoate + H2O [RHEA:24809]
  (2R,3R)-2,3-dihydroxy-3-methylpentanoate = (S)-3-methyl-2-oxopentanoate + H2O [RHEA:27694]

Not placed at a step:
Other members. Genes: BDU57DRAFT_510774 (A0A6A5R3N8)

Pathway: L-valine biosynthesis (amino-acid biosynthesis) in Ampelomyces quisqualis.
